A KEGG organism pathway
Organism: Streptococcus equinus (Prokaryotes > Bacteria > Bacilli > Streptococcus)
Genes are placed on KEGG's reference pathway by orthology. The organism may not use every step.
Only part of this genome's gene assignments is listed here.

[Reaction sequence 1]
1. L-Serine => O-Acetyl-L-serine. L-Serine + Acetyl-CoA <=> O-Acetyl-L-serine + CoA (R00586, EC 2.3.1.30). Catalysed by serine O-acetyltransferase: cysE (A6J79_03445).
2. O-Acetyl-L-serine + Hydrogen sulfide => L-Cysteine. O-Acetyl-L-serine + Hydrogen sulfide <=> L-Cysteine + Acetate (R00897, EC 2.5.1.47). Catalysed by cysteine synthase: cysK (A6J79_04705).

[Further reactions]
3'-Phosphoadenylyl sulfate => Adenylyl sulfate. 3'-Phosphoadenylyl sulfate + H2O <=> Adenylyl sulfate + Orthophosphate (R00508, EC 3.1.3.7). Catalysed by bifunctional oligoribonuclease and PAP phosphatase NrnA: A6J79_09030.
O-Succinyl-L-homoserine + Hydrogen sulfide => Succinate + L-Homocysteine. O-Succinyl-L-homoserine + Hydrogen sulfide <=> L-Homocysteine + Succinate (R01288, EC 2.5.1.48). Catalysed by cystathionine gamma-synthase: A6J79_04635.
L-Homoserine => O-Succinyl-L-homoserine. Succinyl-CoA + L-Homoserine <=> CoA + O-Succinyl-L-homoserine (R01777, EC 2.3.1.46). Catalysed by homoserine O-succinyltransferase/O-acetyltransferase: A6J79_07220.

This pathway is Sulfur metabolism - Streptococcus equinus.
KEGG pathway seqi00920
Class: Metabolism > Energy metabolism

[Modules complete in this genome]
Cysteine biosynthesis, serine => cysteine (M00021)
